Type III secretion system in Chitinophaga agri H33E-04

Genome GCF_010093065.1 (Bacteroidota); 2 of 37 orthologous groups present.

- MltE, Lytic murein transglycosylase or regulatory protein (may contain LysM/invasin domain), includes type III secretion system proteins IagB/IpgF/YsaH (COG0741): GWR21_RS22165 (WP_162333860.1, 450 aa)
- YopM, Type III secretion system effector YopM, contains leucine-rich repeats (COG4886): GWR21_RS05545 (WP_238430207.1, 819 aa), GWR21_RS07235 (WP_162331079.1, 491 aa), GWR21_RS08900 (WP_162331395.1, 1088 aa), GWR21_RS21215 (WP_162333682.1, 566 aa)
Not found in this genome: FlgN (COG3418), LcrH (COG6021), LcrQ (COG6030), SctA (COG6009), SctB (COG6010), SctD (COG6011), SctE (COG5613), SctF (COG6012), SctG (COG3126), SctI (COG6013), SctJ (COG4669), SctK (COG6014), SctL (COG1317), SctN (COG1157), SctO (COG6015), SctP (COG6016), SctQ (COG1886), SctR (COG4790), SctS (COG4794), SctT (COG4791), SctU (COG4792), SctV (COG4789), SctW (COG6017), SycN (COG6023), TyeA (COG6024), YlqH (COG2257), YopE (COG6025), YopH (COG5599), YopP (COG6026), YopR (COG6028), YopT (COG6029), YscB (COG6020), YscE (COG6019), YscG (COG6018), YscX (COG6022)
